A KEGG organism pathway
Organism: Planococcus shixiaomingii (Prokaryotes > Bacteria > Bacilli > Planococcus)
Derived from the reference map by orthology, which does not show that the pathway is active here.
Only part of this genome's gene assignments is listed here.

## Reactions
- D-Ribose 5-phosphate + D-Glyceraldehyde 3-phosphate + L-Glutamine => Pyridoxal phosphate. D-Ribose 5-phosphate + D-Glyceraldehyde 3-phosphate + L-Glutamine <=> Pyridoxal phosphate + L-Glutamate + 3 H2O + Orthophosphate (R10089, EC 4.3.3.6). Catalysed by pyridoxal 5'-phosphate synthase pdxS subunit: pdxS (QWY21_00075); pyridoxal 5'-phosphate synthase pdxT subunit: pdxT (QWY21_00080).
- O-Phospho-4-hydroxy-L-threonine => 4-Hydroxy-L-threonine. O-Phospho-4-hydroxy-L-threonine + H2O <=> 4-Hydroxy-L-threonine + Orthophosphate (R05086, EC 4.2.3.1). Catalysed by threonine synthase: QWY21_03640, thrC (QWY21_14125), QWY21_14895.
- Pyridoxal => Pyridoxal phosphate. ATP + Pyridoxal <=> ADP + Pyridoxal phosphate (R00174, EC 2.7.1.35). Catalysed by pyridoxine kinase: pdxK (QWY21_15875).
- Pyridoxine => Pyridoxine phosphate. ATP + Pyridoxine <=> ADP + Pyridoxine phosphate (R01909, EC 2.7.1.35). Catalysed by pyridoxine kinase: pdxK.
- Pyridoxamine => Pyridoxamine phosphate. ATP + Pyridoxamine <=> ADP + Pyridoxamine phosphate (R02493, EC 2.7.1.35). Catalysed by pyridoxine kinase: pdxK.

The pathway described above: Vitamin B6 metabolism - Planococcus shixiaomingii
KEGG pathway pshx00750
Class: Metabolism > Metabolism of cofactors and vitamins

## Modules complete in this genome
- Pyridoxal phosphate biosynthesis, R5P + glyceraldehyde-3P + glutamine => pyridoxal-P (M00916)
